CTP biosynthesis via de novo pathway in Gammaproteobacteria bacterium LSUCC0057

Class: Pyrimidine metabolism. Proteins placed by automatic annotation (unreviewed entries).

Sub-pathway: UDP from UMP (UMPK route)
Step 1 of 1: UMP kinase (EC 2.7.4.22). Genes: pyrH (E3W66_02660, A0A4Y8UKF8)
  UMP + ATP = UDP + ADP [RHEA:24400]

Sub-pathway: CTP from UDP
Step 2 of 2: CTP synthase (glutamine hydrolyzing) (EC 6.3.4.2). Genes: pyrG (E3W66_07630, A0A4Y8UHT8)
  UTP + L-glutamine + ATP + H2O = CTP + L-glutamate + ADP + phosphate + 2 H(+) [RHEA:26426]
  UTP + NH4(+) + ATP = CTP + ADP + phosphate + 2 H(+) [RHEA:16597]
  L-glutamine + H2O = L-glutamate + NH4(+) [RHEA:15889]
